Pavir.9KG612500 targets (part 11 of 12)
Panicum virgatum, PlantRegMap

Genes with the motif in their promoter, continued:
Pavir.9KG571200, Pavir.9KG571400, Pavir.9KG572000, Pavir.9KG572700, Pavir.9KG574500, Pavir.9KG575300, Pavir.9KG576000, Pavir.9KG576200, Pavir.9KG576700, Pavir.9KG576900, Pavir.9KG578600, Pavir.9KG579700, Pavir.9KG579900, Pavir.9KG580100, Pavir.9KG580200, Pavir.9KG581000, Pavir.9KG581500, Pavir.9KG582000, Pavir.9KG582200, Pavir.9KG582800, Pavir.9KG583100, Pavir.9KG583200, Pavir.9KG583400, Pavir.9KG584300, Pavir.9KG585400,
Pavir.9KG587000, Pavir.9KG587600, Pavir.9KG587700, Pavir.9KG587900, Pavir.9KG588000, Pavir.9KG588500, Pavir.9KG588800, Pavir.9KG588900, Pavir.9KG589000, Pavir.9KG589100, Pavir.9KG589300, Pavir.9KG589500, Pavir.9KG589800, Pavir.9KG589900, Pavir.9KG590400, Pavir.9KG591100, Pavir.9KG591500, Pavir.9KG592500, Pavir.9KG592600, Pavir.9KG593300, Pavir.9KG593800, Pavir.9KG593900, Pavir.9KG594500, Pavir.9KG594600, Pavir.9KG595100,
Pavir.9KG595500, Pavir.9KG595900, Pavir.9KG597100, Pavir.9KG597200, Pavir.9KG597400, Pavir.9KG598100, Pavir.9KG598300, Pavir.9KG599100, Pavir.9KG599200, Pavir.9KG601500, Pavir.9KG601600, Pavir.9KG601700, Pavir.9KG601800, Pavir.9KG601900, Pavir.9KG602000, Pavir.9KG602100, Pavir.9KG603200, Pavir.9KG604000, Pavir.9KG604400, Pavir.9KG604500, Pavir.9KG604700, Pavir.9KG605400, Pavir.9KG606100, Pavir.9KG606800, Pavir.9KG606900,
Pavir.9KG607000, Pavir.9KG607200, Pavir.9KG608800, Pavir.9KG609400, Pavir.9KG610400, Pavir.9KG611200, Pavir.9KG611500, Pavir.9KG612400, Pavir.9KG612600, Pavir.9KG613100, Pavir.9KG613500, Pavir.9KG615600, Pavir.9KG615800, Pavir.9KG617200, Pavir.9KG618200, Pavir.9KG618300, Pavir.9KG619800, Pavir.9KG620300, Pavir.9KG620400, Pavir.9KG621300, Pavir.9KG621500, Pavir.9KG621600, Pavir.9KG621700, Pavir.9KG621900, Pavir.9KG622000,
Pavir.9KG622700, Pavir.9KG623000, Pavir.9KG623500, Pavir.9KG625300, Pavir.9KG629200, Pavir.9KG629800, Pavir.9KG630500, Pavir.9KG631100, Pavir.9KG631400, Pavir.9KG631500, Pavir.9KG631700, Pavir.9KG631800, Pavir.9KG631900, Pavir.9KG632300, Pavir.9KG632400, Pavir.9KG632500, Pavir.9KG633200, Pavir.9KG633300, Pavir.9KG633600, Pavir.9KG634300, Pavir.9KG634600, Pavir.9KG635500, Pavir.9KG635600, Pavir.9KG635700, Pavir.9KG635800,
Pavir.9KG635900, Pavir.9KG636200, Pavir.9KG636500, Pavir.9KG637600, Pavir.9KG637700, Pavir.9KG638100, Pavir.9KG638400, Pavir.9KG639500, Pavir.9KG639700, Pavir.9KG639900, Pavir.9KG640000, Pavir.9KG640100, Pavir.9KG640800, Pavir.9KG640900, Pavir.9KG641600, Pavir.9KG642300, Pavir.9KG642400, Pavir.9KG643300, Pavir.9KG644300, Pavir.9KG645300, Pavir.9KG645400, Pavir.9KG646200, Pavir.9KG646800, Pavir.9KG647100, Pavir.9KG647500,
Pavir.9KG648800, Pavir.9KG649100, Pavir.9KG649200, Pavir.9KG651100, Pavir.9KG652200, Pavir.9KG652300, Pavir.9KG652600, Pavir.9KG652700, Pavir.9KG653000, Pavir.9KG653500, Pavir.9KG654600, Pavir.9KG655600, Pavir.9KG655700, Pavir.9KG656200, Pavir.9NG000500, Pavir.9NG000600, Pavir.9NG000900, Pavir.9NG001600, Pavir.9NG001900, Pavir.9NG003700, Pavir.9NG003800, Pavir.9NG004900, Pavir.9NG005900, Pavir.9NG006400, Pavir.9NG006500,
Pavir.9NG007300, Pavir.9NG008100, Pavir.9NG008400, Pavir.9NG008700, Pavir.9NG008800, Pavir.9NG008900, Pavir.9NG010700, Pavir.9NG011100, Pavir.9NG011200, Pavir.9NG011700, Pavir.9NG012200, Pavir.9NG012400, Pavir.9NG012600, Pavir.9NG012900, Pavir.9NG013400, Pavir.9NG013500, Pavir.9NG013800, Pavir.9NG013900, Pavir.9NG014000, Pavir.9NG014300, Pavir.9NG014400, Pavir.9NG014600, Pavir.9NG015200, Pavir.9NG016100, Pavir.9NG016500,
Pavir.9NG016700, Pavir.9NG017100, Pavir.9NG017500, Pavir.9NG018800, Pavir.9NG019600, Pavir.9NG019800, Pavir.9NG020900, Pavir.9NG021000, Pavir.9NG021800, Pavir.9NG022300, Pavir.9NG023600, Pavir.9NG024700, Pavir.9NG025700, Pavir.9NG026000, Pavir.9NG026100, Pavir.9NG026500, Pavir.9NG026700, Pavir.9NG027100, Pavir.9NG027600, Pavir.9NG027800, Pavir.9NG027900, Pavir.9NG028000, Pavir.9NG028500, Pavir.9NG028800, Pavir.9NG030200,
Pavir.9NG030400, Pavir.9NG030500, Pavir.9NG030900, Pavir.9NG031000, Pavir.9NG031100, Pavir.9NG031900, Pavir.9NG032600, Pavir.9NG032700, Pavir.9NG032900, Pavir.9NG033300, Pavir.9NG034400, Pavir.9NG034500, Pavir.9NG035000, Pavir.9NG036000, Pavir.9NG036400, Pavir.9NG036500, Pavir.9NG038200, Pavir.9NG038500, Pavir.9NG039600, Pavir.9NG040200, Pavir.9NG040900, Pavir.9NG041300, Pavir.9NG041700, Pavir.9NG041900, Pavir.9NG042000,
Pavir.9NG042900, Pavir.9NG043000, Pavir.9NG043500, Pavir.9NG043600, Pavir.9NG044400, Pavir.9NG045100, Pavir.9NG045200, Pavir.9NG047100, Pavir.9NG047500, Pavir.9NG047900, Pavir.9NG049900, Pavir.9NG050300, Pavir.9NG050700, Pavir.9NG051200, Pavir.9NG052100, Pavir.9NG052300, Pavir.9NG053400, Pavir.9NG053600, Pavir.9NG053700, Pavir.9NG054700, Pavir.9NG054800, Pavir.9NG055000, Pavir.9NG055300, Pavir.9NG055400, Pavir.9NG056000,
Pavir.9NG056100, Pavir.9NG056300, Pavir.9NG056400, Pavir.9NG056500, Pavir.9NG056600, Pavir.9NG059900, Pavir.9NG060000, Pavir.9NG060800, Pavir.9NG061800, Pavir.9NG062200, Pavir.9NG062900, Pavir.9NG063500, Pavir.9NG063700, Pavir.9NG063900, Pavir.9NG064100, Pavir.9NG064400, Pavir.9NG064600, Pavir.9NG064900, Pavir.9NG065500, Pavir.9NG066900, Pavir.9NG067100, Pavir.9NG068300, Pavir.9NG069300, Pavir.9NG069900, Pavir.9NG070200,
Pavir.9NG070900, Pavir.9NG071000, Pavir.9NG071800, Pavir.9NG071900, Pavir.9NG072000, Pavir.9NG072100, Pavir.9NG072700, Pavir.9NG073900, Pavir.9NG074000, Pavir.9NG074100, Pavir.9NG074300, Pavir.9NG074700, Pavir.9NG074800, Pavir.9NG075100, Pavir.9NG075200, Pavir.9NG075700, Pavir.9NG075800, Pavir.9NG075900, Pavir.9NG076500, Pavir.9NG076600, Pavir.9NG076700, Pavir.9NG077000, Pavir.9NG077100, Pavir.9NG078400, Pavir.9NG078800,
Pavir.9NG079700, Pavir.9NG079800, Pavir.9NG081000, Pavir.9NG081200, Pavir.9NG081600, Pavir.9NG082400, Pavir.9NG082900, Pavir.9NG083100, Pavir.9NG083500, Pavir.9NG083900, Pavir.9NG084000, Pavir.9NG084500, Pavir.9NG084600, Pavir.9NG084700, Pavir.9NG085300, Pavir.9NG085500, Pavir.9NG085900, Pavir.9NG086200, Pavir.9NG086800, Pavir.9NG087700, Pavir.9NG088800, Pavir.9NG089000, Pavir.9NG091100, Pavir.9NG091400, Pavir.9NG091500,
Pavir.9NG092200, Pavir.9NG092400, Pavir.9NG093600, Pavir.9NG094600, Pavir.9NG095300, Pavir.9NG095700, Pavir.9NG095800, Pavir.9NG096400, Pavir.9NG097300, Pavir.9NG098300, Pavir.9NG098400, Pavir.9NG099900, Pavir.9NG100100, Pavir.9NG100200, Pavir.9NG100700, Pavir.9NG100900, Pavir.9NG101200, Pavir.9NG101700, Pavir.9NG102200, Pavir.9NG102300, Pavir.9NG103700, Pavir.9NG103900, Pavir.9NG104100, Pavir.9NG105700, Pavir.9NG107000,
Pavir.9NG107400, Pavir.9NG107900, Pavir.9NG108600, Pavir.9NG109400, Pavir.9NG110300, Pavir.9NG110400, Pavir.9NG110700, Pavir.9NG110800, Pavir.9NG110900, Pavir.9NG111800, Pavir.9NG112200, Pavir.9NG112400, Pavir.9NG112800, Pavir.9NG113200, Pavir.9NG113700, Pavir.9NG113900, Pavir.9NG114300, Pavir.9NG114800, Pavir.9NG116400, Pavir.9NG116600, Pavir.9NG117200, Pavir.9NG117300, Pavir.9NG117600, Pavir.9NG117700, Pavir.9NG118600,
Pavir.9NG118700, Pavir.9NG119500, Pavir.9NG119900, Pavir.9NG120200, Pavir.9NG120600, Pavir.9NG122100, Pavir.9NG122200, Pavir.9NG122300, Pavir.9NG124000, Pavir.9NG125200, Pavir.9NG125900, Pavir.9NG126100, Pavir.9NG126600, Pavir.9NG127000, Pavir.9NG128000, Pavir.9NG128300, Pavir.9NG128400, Pavir.9NG129000, Pavir.9NG129300, Pavir.9NG130500, Pavir.9NG131000, Pavir.9NG131300, Pavir.9NG131700, Pavir.9NG132200, Pavir.9NG132500,
Pavir.9NG132900, Pavir.9NG133100, Pavir.9NG133200, Pavir.9NG133300, Pavir.9NG133500, Pavir.9NG134400, Pavir.9NG134500, Pavir.9NG134800, Pavir.9NG135700, Pavir.9NG136000, Pavir.9NG136100, Pavir.9NG136300, Pavir.9NG137100, Pavir.9NG137300, Pavir.9NG137500, Pavir.9NG137900, Pavir.9NG138700, Pavir.9NG139600, Pavir.9NG140700, Pavir.9NG141000, Pavir.9NG141700, Pavir.9NG142100, Pavir.9NG144000, Pavir.9NG144100, Pavir.9NG144800,
Pavir.9NG145700, Pavir.9NG146000, Pavir.9NG146100, Pavir.9NG147400, Pavir.9NG147700, Pavir.9NG148200, Pavir.9NG148300, Pavir.9NG148500, Pavir.9NG148700, Pavir.9NG149000, Pavir.9NG150600, Pavir.9NG150900, Pavir.9NG151200, Pavir.9NG151300, Pavir.9NG151500, Pavir.9NG151600, Pavir.9NG152500, Pavir.9NG152900, Pavir.9NG153700, Pavir.9NG153800, Pavir.9NG154600, Pavir.9NG154900, Pavir.9NG155100, Pavir.9NG155200, Pavir.9NG155400,
Pavir.9NG155700, Pavir.9NG156400, Pavir.9NG156500, Pavir.9NG156600, Pavir.9NG157300, Pavir.9NG157400, Pavir.9NG157500, Pavir.9NG157800, Pavir.9NG157900, Pavir.9NG158200, Pavir.9NG158400, Pavir.9NG158700, Pavir.9NG159400, Pavir.9NG159500, Pavir.9NG160700, Pavir.9NG161900, Pavir.9NG162600, Pavir.9NG162700, Pavir.9NG162800, Pavir.9NG164000, Pavir.9NG164500, Pavir.9NG164800, Pavir.9NG165700, Pavir.9NG166100, Pavir.9NG166600,
Pavir.9NG166700, Pavir.9NG167300, Pavir.9NG167600, Pavir.9NG168100, Pavir.9NG168600, Pavir.9NG168700, Pavir.9NG169100, Pavir.9NG169700, Pavir.9NG170000, Pavir.9NG170200, Pavir.9NG170500, Pavir.9NG170800, Pavir.9NG171100, Pavir.9NG171500, Pavir.9NG171700, Pavir.9NG172200, Pavir.9NG172600, Pavir.9NG173200, Pavir.9NG173400, Pavir.9NG173600, Pavir.9NG174500, Pavir.9NG175200, Pavir.9NG175400, Pavir.9NG176700, Pavir.9NG176800,
Pavir.9NG177000, Pavir.9NG177600, Pavir.9NG178400, Pavir.9NG178600, Pavir.9NG180200, Pavir.9NG181200, Pavir.9NG181500, Pavir.9NG181800, Pavir.9NG182900, Pavir.9NG183300, Pavir.9NG183800, Pavir.9NG185000, Pavir.9NG185300, Pavir.9NG185400, Pavir.9NG185500, Pavir.9NG186100, Pavir.9NG186500, Pavir.9NG186700, Pavir.9NG187900, Pavir.9NG189200, Pavir.9NG189800, Pavir.9NG189900, Pavir.9NG190000, Pavir.9NG190800, Pavir.9NG191000,
Pavir.9NG191700, Pavir.9NG193700, Pavir.9NG194000, Pavir.9NG194200, Pavir.9NG194300, Pavir.9NG194400, Pavir.9NG195300, Pavir.9NG195700, Pavir.9NG196500, Pavir.9NG196700, Pavir.9NG197600, Pavir.9NG198200, Pavir.9NG199600, Pavir.9NG199900, Pavir.9NG200000, Pavir.9NG200200, Pavir.9NG200700, Pavir.9NG200900, Pavir.9NG203400, Pavir.9NG203500, Pavir.9NG204100, Pavir.9NG204400, Pavir.9NG204500, Pavir.9NG205900, Pavir.9NG206300,
Pavir.9NG206500, Pavir.9NG206800, Pavir.9NG206900, Pavir.9NG207300, Pavir.9NG209700, Pavir.9NG209800, Pavir.9NG210200, Pavir.9NG210600, Pavir.9NG211300, Pavir.9NG211700, Pavir.9NG212000, Pavir.9NG212800, Pavir.9NG213200, Pavir.9NG213400, Pavir.9NG214100, Pavir.9NG214900, Pavir.9NG215200, Pavir.9NG216000, Pavir.9NG217300, Pavir.9NG217500, Pavir.9NG218100, Pavir.9NG218200, Pavir.9NG218700, Pavir.9NG220400, Pavir.9NG220800,
Pavir.9NG221900, Pavir.9NG222100, Pavir.9NG222400, Pavir.9NG222700, Pavir.9NG222900, Pavir.9NG223200, Pavir.9NG224800, Pavir.9NG225200, Pavir.9NG225600, Pavir.9NG225800, Pavir.9NG227100, Pavir.9NG227400, Pavir.9NG227600, Pavir.9NG228300, Pavir.9NG228700, Pavir.9NG229200, Pavir.9NG229500, Pavir.9NG229800, Pavir.9NG229900, Pavir.9NG230100, Pavir.9NG230700, Pavir.9NG231200, Pavir.9NG231600, Pavir.9NG233000, Pavir.9NG233300,
Pavir.9NG234500, Pavir.9NG234700, Pavir.9NG235100, Pavir.9NG235500, Pavir.9NG235700, Pavir.9NG236100, Pavir.9NG237000, Pavir.9NG237200, Pavir.9NG238100, Pavir.9NG238200, Pavir.9NG239100, Pavir.9NG239200, Pavir.9NG239400, Pavir.9NG239500, Pavir.9NG240700, Pavir.9NG241000, Pavir.9NG241300, Pavir.9NG242000, Pavir.9NG242400, Pavir.9NG243000, Pavir.9NG243100, Pavir.9NG243200, Pavir.9NG243600, Pavir.9NG243700, Pavir.9NG244300,
Pavir.9NG244600, Pavir.9NG244700, Pavir.9NG245200, Pavir.9NG245400, Pavir.9NG246800, Pavir.9NG246900, Pavir.9NG247400, Pavir.9NG249800, Pavir.9NG251100, Pavir.9NG251300, Pavir.9NG251700, Pavir.9NG252000, Pavir.9NG253500, Pavir.9NG254300, Pavir.9NG254400, Pavir.9NG254500, Pavir.9NG254900, Pavir.9NG255500, Pavir.9NG255700, Pavir.9NG256100, Pavir.9NG256200, Pavir.9NG258000, Pavir.9NG258100, Pavir.9NG258400, Pavir.9NG258800,
Pavir.9NG259300, Pavir.9NG259400, Pavir.9NG259500, Pavir.9NG259600, Pavir.9NG260500, Pavir.9NG260700, Pavir.9NG261400, Pavir.9NG261800, Pavir.9NG264400, Pavir.9NG264500, Pavir.9NG264600, Pavir.9NG264700, Pavir.9NG265100, Pavir.9NG265200, Pavir.9NG265300, Pavir.9NG265600, Pavir.9NG266200, Pavir.9NG267300, Pavir.9NG268200, Pavir.9NG268400, Pavir.9NG269000, Pavir.9NG269200, Pavir.9NG269300, Pavir.9NG270400, Pavir.9NG270700,
Pavir.9NG271400, Pavir.9NG272100, Pavir.9NG272200, Pavir.9NG272900, Pavir.9NG273100, Pavir.9NG275000, Pavir.9NG275400, Pavir.9NG275900, Pavir.9NG276100, Pavir.9NG276500, Pavir.9NG276700, Pavir.9NG277200, Pavir.9NG277500, Pavir.9NG278500, Pavir.9NG278600, Pavir.9NG279100, Pavir.9NG279700, Pavir.9NG281100, Pavir.9NG281300, Pavir.9NG283200, Pavir.9NG283500, Pavir.9NG284200, Pavir.9NG285900, Pavir.9NG286400, Pavir.9NG286700,
Pavir.9NG287000, Pavir.9NG287400, Pavir.9NG288200, Pavir.9NG288400, Pavir.9NG288500, Pavir.9NG289600, Pavir.9NG289800, Pavir.9NG290000, Pavir.9NG290300, Pavir.9NG290500, Pavir.9NG290700, Pavir.9NG290900, Pavir.9NG292000, Pavir.9NG292200, Pavir.9NG292300, Pavir.9NG292400, Pavir.9NG293300, Pavir.9NG293400, Pavir.9NG293700, Pavir.9NG293900, Pavir.9NG294400, Pavir.9NG294700, Pavir.9NG295200, Pavir.9NG295300, Pavir.9NG295900,
Pavir.9NG296300, Pavir.9NG296400, Pavir.9NG296800, Pavir.9NG299100, Pavir.9NG299200, Pavir.9NG299300, Pavir.9NG299700, Pavir.9NG300900, Pavir.9NG301800, Pavir.9NG302000, Pavir.9NG302500, Pavir.9NG303000, Pavir.9NG303700, Pavir.9NG304000, Pavir.9NG304500, Pavir.9NG304600, Pavir.9NG305000, Pavir.9NG305300, Pavir.9NG305400, Pavir.9NG305900, Pavir.9NG306800, Pavir.9NG306900, Pavir.9NG307000, Pavir.9NG307300, Pavir.9NG308200,
Pavir.9NG308400, Pavir.9NG308700, Pavir.9NG309000, Pavir.9NG309300, Pavir.9NG309600, Pavir.9NG310000, Pavir.9NG310500, Pavir.9NG310800, Pavir.9NG310900, Pavir.9NG311100, Pavir.9NG311300, Pavir.9NG312000, Pavir.9NG312500, Pavir.9NG313700, Pavir.9NG314800, Pavir.9NG315200, Pavir.9NG315900, Pavir.9NG316100, Pavir.9NG316800, Pavir.9NG319700, Pavir.9NG320400, Pavir.9NG320900, Pavir.9NG321000, Pavir.9NG321100, Pavir.9NG321500,
Pavir.9NG321600, Pavir.9NG321900, Pavir.9NG322000, Pavir.9NG324100, Pavir.9NG324600, Pavir.9NG325200, Pavir.9NG325600, Pavir.9NG326600, Pavir.9NG327300, Pavir.9NG327500, Pavir.9NG328300, Pavir.9NG328800, Pavir.9NG329000, Pavir.9NG331400, Pavir.9NG331600, Pavir.9NG331900, Pavir.9NG332800, Pavir.9NG334900, Pavir.9NG335100, Pavir.9NG335700, Pavir.9NG339400, Pavir.9NG339800, Pavir.9NG340100, Pavir.9NG341100, Pavir.9NG341500,
Pavir.9NG341600, Pavir.9NG342900, Pavir.9NG343000, Pavir.9NG343300, Pavir.9NG345400, Pavir.9NG346400, Pavir.9NG346600, Pavir.9NG347000, Pavir.9NG348400, Pavir.9NG348500, Pavir.9NG348800, Pavir.9NG348900, Pavir.9NG349000, Pavir.9NG349400, Pavir.9NG349600, Pavir.9NG349800, Pavir.9NG349900, Pavir.9NG350100, Pavir.9NG350400, Pavir.9NG350600, Pavir.9NG350700, Pavir.9NG351500, Pavir.9NG353200, Pavir.9NG353300, Pavir.9NG353400,
Pavir.9NG354000, Pavir.9NG354100, Pavir.9NG354900, Pavir.9NG355000, Pavir.9NG355400, Pavir.9NG355500, Pavir.9NG356800, Pavir.9NG357400, Pavir.9NG357900, Pavir.9NG358200, Pavir.9NG358300, Pavir.9NG358500, Pavir.9NG359200, Pavir.9NG359700, Pavir.9NG360200, Pavir.9NG361600, Pavir.9NG362400, Pavir.9NG362700, Pavir.9NG362900, Pavir.9NG363900, Pavir.9NG364000, Pavir.9NG364400, Pavir.9NG365200, Pavir.9NG365600, Pavir.9NG366100,
Pavir.9NG366400, Pavir.9NG367200, Pavir.9NG367600, Pavir.9NG368200, Pavir.9NG369300, Pavir.9NG370200, Pavir.9NG370500, Pavir.9NG370900, Pavir.9NG371300, Pavir.9NG372000, Pavir.9NG372100, Pavir.9NG372800, Pavir.9NG373000, Pavir.9NG373900, Pavir.9NG374000, Pavir.9NG374400, Pavir.9NG375000, Pavir.9NG375200, Pavir.9NG376100, Pavir.9NG376800, Pavir.9NG376900, Pavir.9NG377200, Pavir.9NG377300, Pavir.9NG377800, Pavir.9NG378100,
Pavir.9NG378200, Pavir.9NG379400, Pavir.9NG379900, Pavir.9NG380000, Pavir.9NG380300, Pavir.9NG382200, Pavir.9NG382300, Pavir.9NG382700, Pavir.9NG383800, Pavir.9NG384100, Pavir.9NG384300, Pavir.9NG384600, Pavir.9NG384700, Pavir.9NG385500, Pavir.9NG386200, Pavir.9NG387300, Pavir.9NG387600, Pavir.9NG390200, Pavir.9NG390600, Pavir.9NG390700, Pavir.9NG391000, Pavir.9NG391600, Pavir.9NG392100, Pavir.9NG392200, Pavir.9NG392400,
Pavir.9NG392500, Pavir.9NG392900, Pavir.9NG393000, Pavir.9NG394000, Pavir.9NG394100, Pavir.9NG394500, Pavir.9NG395000, Pavir.9NG395400, Pavir.9NG396000, Pavir.9NG396400, Pavir.9NG396500, Pavir.9NG396600, Pavir.9NG397000, Pavir.9NG397200, Pavir.9NG397400, Pavir.9NG398000, Pavir.9NG398200, Pavir.9NG399100, Pavir.9NG401300, Pavir.9NG402100, Pavir.9NG403100, Pavir.9NG403200, Pavir.9NG403900, Pavir.9NG405400, Pavir.9NG405500,
Pavir.9NG406300, Pavir.9NG406600, Pavir.9NG406800, Pavir.9NG408300, Pavir.9NG408400, Pavir.9NG409100, Pavir.9NG410800, Pavir.9NG411000, Pavir.9NG411200, Pavir.9NG412900, Pavir.9NG413300, Pavir.9NG413800, Pavir.9NG414000, Pavir.9NG414400, Pavir.9NG414700, Pavir.9NG415300, Pavir.9NG415400, Pavir.9NG418400, Pavir.9NG418900, Pavir.9NG419500, Pavir.9NG419900, Pavir.9NG420200, Pavir.9NG420400, Pavir.9NG420500, Pavir.9NG420800,
Pavir.9NG420900, Pavir.9NG423000, Pavir.9NG423500, Pavir.9NG424700, Pavir.9NG424800, Pavir.9NG425200, Pavir.9NG425600, Pavir.9NG426100, Pavir.9NG429000, Pavir.9NG430100, Pavir.9NG431500, Pavir.9NG431700, Pavir.9NG432000, Pavir.9NG432200, Pavir.9NG432300, Pavir.9NG432800, Pavir.9NG433600, Pavir.9NG435000, Pavir.9NG435200, Pavir.9NG435300, Pavir.9NG435800, Pavir.9NG436200, Pavir.9NG436500, Pavir.9NG438100, Pavir.9NG438400,
Pavir.9NG438600, Pavir.9NG439400, Pavir.9NG439500, Pavir.9NG439600, Pavir.9NG439700, Pavir.9NG439900, Pavir.9NG440000, Pavir.9NG440600, Pavir.9NG440700, Pavir.9NG441700, Pavir.9NG442000, Pavir.9NG442300, Pavir.9NG442500, Pavir.9NG442600, Pavir.9NG442900, Pavir.9NG443000, Pavir.9NG443500, Pavir.9NG443700, Pavir.9NG443800, Pavir.9NG444700, Pavir.9NG445500, Pavir.9NG445600, Pavir.9NG445700, Pavir.9NG446200, Pavir.9NG446500,
Pavir.9NG447900, Pavir.9NG448200, Pavir.9NG449300, Pavir.9NG449400, Pavir.9NG450400, Pavir.9NG452000, Pavir.9NG452100, Pavir.9NG452200, Pavir.9NG452800, Pavir.9NG453200, Pavir.9NG453700, Pavir.9NG454100, Pavir.9NG454400, Pavir.9NG455500, Pavir.9NG456400, Pavir.9NG456500, Pavir.9NG457100, Pavir.9NG460200, Pavir.9NG460600, Pavir.9NG460800, Pavir.9NG461400, Pavir.9NG462200, Pavir.9NG462700, Pavir.9NG463800, Pavir.9NG464400,
Pavir.9NG465800, Pavir.9NG466100, Pavir.9NG466300, Pavir.9NG467700, Pavir.9NG468000, Pavir.9NG468400, Pavir.9NG469000, Pavir.9NG469100, Pavir.9NG469200, Pavir.9NG469400, Pavir.9NG469700, Pavir.9NG470100, Pavir.9NG470200, Pavir.9NG470400, Pavir.9NG471200, Pavir.9NG471300, Pavir.9NG471700, Pavir.9NG475100, Pavir.9NG475700, Pavir.9NG476300, Pavir.9NG476700, Pavir.9NG477800, Pavir.9NG477900, Pavir.9NG478600, Pavir.9NG479500,
Pavir.9NG479900, Pavir.9NG480600, Pavir.9NG483200, Pavir.9NG483800, Pavir.9NG484600, Pavir.9NG485200, Pavir.9NG486200, Pavir.9NG487300, Pavir.9NG488400, Pavir.9NG489100, Pavir.9NG489900, Pavir.9NG490500, Pavir.9NG491400, Pavir.9NG491700, Pavir.9NG491800, Pavir.9NG492200, Pavir.9NG492500, Pavir.9NG492800, Pavir.9NG493600, Pavir.9NG493800, Pavir.9NG494400, Pavir.9NG496500, Pavir.9NG497300, Pavir.9NG498100, Pavir.9NG498900,
Pavir.9NG499600, Pavir.9NG500000, Pavir.9NG500200, Pavir.9NG503300, Pavir.9NG503800, Pavir.9NG504300, Pavir.9NG505000, Pavir.9NG505100, Pavir.9NG505900, Pavir.9NG506500, Pavir.9NG507300, Pavir.9NG508200, Pavir.9NG509600, Pavir.9NG509700, Pavir.9NG510000, Pavir.9NG510100, Pavir.9NG512100, Pavir.9NG513100, Pavir.9NG514000, Pavir.9NG514200, Pavir.9NG514500, Pavir.9NG515700, Pavir.9NG516000, Pavir.9NG516800, Pavir.9NG517200,
Pavir.9NG517500, Pavir.9NG518200, Pavir.9NG518300, Pavir.9NG518400, Pavir.9NG520500, Pavir.9NG520800, Pavir.9NG521100, Pavir.9NG521900, Pavir.9NG523000, Pavir.9NG523200, Pavir.9NG523900, Pavir.9NG524300, Pavir.9NG524800, Pavir.9NG524900, Pavir.9NG525200, Pavir.9NG526500, Pavir.9NG527200, Pavir.9NG527300, Pavir.9NG527700, Pavir.9NG527900, Pavir.9NG528200, Pavir.9NG528300, Pavir.9NG528400, Pavir.9NG528600, Pavir.9NG529200,
Pavir.9NG530700, Pavir.9NG530900, Pavir.9NG531400, Pavir.9NG532300, Pavir.9NG532400, Pavir.9NG532500, Pavir.9NG532800, Pavir.9NG533300, Pavir.9NG533500, Pavir.9NG533600, Pavir.9NG534000, Pavir.9NG534100, Pavir.9NG534800, Pavir.9NG535300, Pavir.9NG535600, Pavir.9NG535800, Pavir.9NG536800, Pavir.9NG537600, Pavir.9NG538100, Pavir.9NG538200, Pavir.9NG538500, Pavir.9NG539300, Pavir.9NG539500, Pavir.9NG539800, Pavir.9NG540100,
Pavir.9NG540700, Pavir.9NG542500, Pavir.9NG543400, Pavir.9NG543600, Pavir.9NG543800, Pavir.9NG544100, Pavir.9NG545700, Pavir.9NG546500, Pavir.9NG547000, Pavir.9NG547300, Pavir.9NG547400, Pavir.9NG548200, Pavir.9NG549100, Pavir.9NG549400, Pavir.9NG549700, Pavir.9NG550600, Pavir.9NG550800, Pavir.9NG552100, Pavir.9NG552800, Pavir.9NG552900, Pavir.9NG553000, Pavir.9NG553400, Pavir.9NG553800, Pavir.9NG553900, Pavir.9NG554700,
Pavir.9NG555100, Pavir.9NG555200, Pavir.9NG556600, Pavir.9NG557400, Pavir.9NG557900, Pavir.9NG558000, Pavir.9NG558100, Pavir.9NG558600, Pavir.9NG558900, Pavir.9NG559000, Pavir.9NG559100, Pavir.9NG559300, Pavir.9NG560200, Pavir.9NG561400, Pavir.9NG561900, Pavir.9NG562400, Pavir.9NG562700, Pavir.9NG562900, Pavir.9NG564200, Pavir.9NG564300, Pavir.9NG564700, Pavir.9NG564900, Pavir.9NG565100, Pavir.9NG565300, Pavir.9NG565500,
Pavir.9NG565900, Pavir.9NG567200, Pavir.9NG567300, Pavir.9NG567700, Pavir.9NG570300, Pavir.9NG570800, Pavir.9NG571000, Pavir.9NG571100, Pavir.9NG572700, Pavir.9NG572800, Pavir.9NG573200, Pavir.9NG573600, Pavir.9NG574200, Pavir.9NG574300, Pavir.9NG574400, Pavir.9NG574500, Pavir.9NG574600, Pavir.9NG575000, Pavir.9NG575200, Pavir.9NG575300, Pavir.9NG575700, Pavir.9NG576900, Pavir.9NG577100, Pavir.9NG577300, Pavir.9NG579200,
Pavir.9NG580400, Pavir.9NG580600, Pavir.9NG580800, Pavir.9NG580900, Pavir.9NG582100, Pavir.9NG583100, Pavir.9NG583400, Pavir.9NG583500, Pavir.9NG584500, Pavir.9NG584700, Pavir.9NG584800, Pavir.9NG585000, Pavir.9NG585600, Pavir.9NG585800, Pavir.9NG586500, Pavir.9NG586900, Pavir.9NG587600, Pavir.9NG588000, Pavir.9NG589800, Pavir.9NG590000, Pavir.9NG590700, Pavir.9NG591000, Pavir.9NG592100, Pavir.9NG592600, Pavir.9NG592800,
Pavir.9NG592900, Pavir.9NG593100, Pavir.9NG593400, Pavir.9NG593800, Pavir.9NG594300, Pavir.9NG594700, Pavir.9NG595300, Pavir.9NG596000, Pavir.9NG596100, Pavir.9NG596300, Pavir.9NG596400, Pavir.9NG596700, Pavir.9NG596900, Pavir.9NG597700, Pavir.9NG599700, Pavir.9NG599900, Pavir.9NG601000, Pavir.9NG601900, Pavir.9NG603500, Pavir.9NG603800, Pavir.9NG604400, Pavir.9NG606200, Pavir.9NG609500, Pavir.9NG610700, Pavir.9NG611400,
Pavir.9NG611500, Pavir.9NG613300, Pavir.9NG613500, Pavir.9NG613700, Pavir.9NG613900, Pavir.9NG614700, Pavir.9NG615100, Pavir.9NG615200, Pavir.9NG615400, Pavir.9NG615600, Pavir.9NG616200, Pavir.9NG616500, Pavir.9NG617600, Pavir.9NG617700, Pavir.9NG618600, Pavir.9NG618700, Pavir.9NG619100, Pavir.9NG619300, Pavir.9NG621100, Pavir.9NG621500, Pavir.9NG621700, Pavir.9NG622200, Pavir.9NG622600, Pavir.9NG624300, Pavir.9NG626200,
Pavir.9NG626700, Pavir.9NG626900, Pavir.9NG627000, Pavir.9NG627200, Pavir.9NG628200, Pavir.9NG628500, Pavir.9NG628800, Pavir.9NG629200, Pavir.9NG629500, Pavir.9NG629800, Pavir.9NG630300, Pavir.9NG630700, Pavir.9NG631100, Pavir.9NG631800, Pavir.9NG632200, Pavir.9NG632700, Pavir.9NG633100, Pavir.9NG633400, Pavir.9NG633900, Pavir.9NG634000, Pavir.9NG634200, Pavir.9NG634300, Pavir.9NG635400, Pavir.9NG636600, Pavir.9NG637300,
Pavir.9NG638600, Pavir.9NG640100, Pavir.9NG641300, Pavir.9NG641700, Pavir.9NG641800, Pavir.9NG642300, Pavir.9NG642700, Pavir.9NG643500, Pavir.9NG646500, Pavir.9NG647500, Pavir.9NG648100, Pavir.9NG648200, Pavir.9NG648400, Pavir.9NG649000, Pavir.9NG649700, Pavir.9NG651200, Pavir.9NG651400, Pavir.9NG651700, Pavir.9NG652400, Pavir.9NG652500, Pavir.9NG652900, Pavir.9NG653900, Pavir.9NG654500, Pavir.9NG655400, Pavir.9NG655800,
Pavir.9NG656300, Pavir.9NG656600, Pavir.9NG657300, Pavir.9NG658300, Pavir.9NG658700, Pavir.9NG659400, Pavir.9NG659700, Pavir.9NG660600, Pavir.9NG663500, Pavir.9NG663800, Pavir.9NG663900, Pavir.9NG664200, Pavir.9NG664400, Pavir.9NG664600, Pavir.9NG665500, Pavir.9NG666900, Pavir.9NG667200, Pavir.9NG667400, Pavir.9NG669000, Pavir.9NG669200, Pavir.9NG670600, Pavir.9NG670700, Pavir.9NG670800, Pavir.9NG671300, Pavir.9NG672200,
Pavir.9NG672800, Pavir.9NG674500, Pavir.9NG675000, Pavir.9NG675100, Pavir.9NG675200, Pavir.9NG675300, Pavir.9NG675600, Pavir.9NG676500, Pavir.9NG676800, Pavir.9NG679000, Pavir.9NG679600, Pavir.9NG679900, Pavir.9NG680000, Pavir.9NG680400, Pavir.9NG680500, Pavir.9NG681100, Pavir.9NG681200, Pavir.9NG681500, Pavir.9NG681600, Pavir.9NG681700, Pavir.9NG682500, Pavir.9NG684100, Pavir.9NG685800, Pavir.9NG686600, Pavir.9NG686700,
Pavir.9NG687500, Pavir.9NG687600, Pavir.9NG688300, Pavir.9NG688400, Pavir.9NG688900, Pavir.9NG689900, Pavir.9NG690400, Pavir.9NG690500, Pavir.9NG691800, Pavir.9NG691900, Pavir.9NG692000, Pavir.9NG692100, Pavir.9NG693900, Pavir.9NG694000, Pavir.9NG694300, Pavir.9NG694600, Pavir.9NG695500, Pavir.9NG695700, Pavir.9NG695900, Pavir.9NG696000, Pavir.9NG696900, Pavir.9NG697700, Pavir.9NG698200, Pavir.9NG698800, Pavir.9NG699200,
Pavir.9NG699700, Pavir.9NG700800, Pavir.9NG700900, Pavir.9NG701200, Pavir.9NG703900, Pavir.9NG704500, Pavir.9NG707200, Pavir.9NG707300, Pavir.9NG707700, Pavir.9NG707800, Pavir.9NG708000, Pavir.9NG708100, Pavir.9NG708500, Pavir.9NG708700, Pavir.9NG709400, Pavir.9NG709600, Pavir.9NG709800, Pavir.9NG710100, Pavir.9NG710300, Pavir.9NG710600, Pavir.9NG712000, Pavir.9NG712300, Pavir.9NG713600, Pavir.9NG714000, Pavir.9NG715400,
Pavir.9NG716500, Pavir.9NG716600, Pavir.9NG716700, Pavir.9NG717500, Pavir.9NG717700, Pavir.9NG718700, Pavir.9NG719300, Pavir.9NG719500, Pavir.9NG720600, Pavir.9NG720900, Pavir.9NG721200, Pavir.9NG721500, Pavir.9NG721900, Pavir.9NG724400, Pavir.9NG725300, Pavir.9NG725700, Pavir.9NG726000, Pavir.9NG727700, Pavir.9NG728000, Pavir.9NG728200, Pavir.9NG728300, Pavir.9NG728800, Pavir.9NG729500, Pavir.9NG729900, Pavir.9NG730100,
Pavir.9NG730200, Pavir.9NG731200, Pavir.9NG733400, Pavir.9NG733700, Pavir.9NG733900, Pavir.9NG734400, Pavir.9NG734600, Pavir.9NG735700, Pavir.9NG736200, Pavir.9NG736400, Pavir.9NG736600, Pavir.9NG736700, Pavir.9NG736900, Pavir.9NG737300, Pavir.9NG737600, Pavir.9NG738000, Pavir.9NG738800, Pavir.9NG739300, Pavir.9NG739600, Pavir.9NG740000, Pavir.9NG740100, Pavir.9NG740200, Pavir.9NG740500, Pavir.9NG740800, Pavir.9NG742000,
Pavir.9NG742900, Pavir.9NG743200, Pavir.9NG743700, Pavir.9NG744000, Pavir.9NG744100, Pavir.9NG747500, Pavir.9NG748500, Pavir.9NG748600, Pavir.9NG750600, Pavir.9NG751100, Pavir.9NG751900, Pavir.9NG752200, Pavir.9NG752300, Pavir.9NG753000, Pavir.9NG753500, Pavir.9NG754000, Pavir.9NG755100, Pavir.9NG755200, Pavir.9NG755700, Pavir.9NG755800, Pavir.9NG756300, Pavir.9NG756600, Pavir.9NG757900, Pavir.9NG758000, Pavir.9NG758200,
Pavir.9NG758300, Pavir.9NG758600, Pavir.9NG758800, Pavir.9NG759800, Pavir.9NG760300, Pavir.9NG760400, Pavir.9NG760700, Pavir.9NG760900, Pavir.9NG761500, Pavir.9NG761600, Pavir.9NG761700, Pavir.9NG762600, Pavir.9NG763000, Pavir.9NG763100, Pavir.9NG763500, Pavir.9NG765300, Pavir.9NG766000, Pavir.9NG766400, Pavir.9NG766500, Pavir.9NG766600, Pavir.9NG768200, Pavir.9NG768300, Pavir.9NG771000, Pavir.9NG771900, Pavir.9NG772700
